A KEGG organism pathway
Organism: Lacticaseibacillus zeae (Prokaryotes > Bacteria > Bacilli > Lacticaseibacillus)
Projected from a reference pathway through KEGG orthologs, so not all of it need apply to this organism.

Interactions and regulation (reference wiring, genes placed by orthology):
  KG087_06020 [iscS]/KG087_06225 [iscS] activates KG087_00510 [moeB].
  KG087_06020 [iscS]/KG087_06225 [iscS] activates thiI.

Genes:
  KG087_06020: cysteine desulfurase [K04487; EC 2.8.1.7]
  KG087_06225: cysteine desulfurase [K04487; EC 2.8.1.7]
  mnmA (KG087_06240): tRNA 2-thiouridine(34) synthase MnmA [K00566; EC 2.8.1.13]
  KG087_00510: HesA/MoeB/ThiF family protein [K21029; EC 2.7.7.80]
  thiI (KG087_06025): tRNA 4-thiouridine(8) synthase ThiI [K03151; EC 2.8.1.4]

Name of this pathway: Sulfur relay system - Lacticaseibacillus zeae
KEGG pathway lze04122
Class: Genetic Information Processing > Folding, sorting and degradation
